Organism: Lentzea aerocolonigenes. Proteins placed by automatic annotation (unreviewed entries).

Sub-pathway: iminoaspartate from L-aspartate (oxidase route)
Step 1 of 1: L-aspartate oxidase (EC 1.4.3.16). Genes: UK23_26275 (A0A0F0GQ51)
  L-aspartate + O2 = iminosuccinate + H2O2 [RHEA:25876]

Sub-pathway: nicotinate D-ribonucleotide from nicotinate
Step 1 of 1: nicotinate phosphoribosyltransferase (EC 6.3.4.21). Genes: UK23_05315 (A0A0F0H8C7)
  5-phospho-alpha-D-ribose 1-diphosphate + nicotinate + ATP + H2O = nicotinate beta-D-ribonucleotide + ADP + phosphate + diphosphate [RHEA:36163]

Sub-pathway: nicotinate D-ribonucleotide from quinolinate
Step 1 of 1: nicotinate-nucleotide diphosphorylase (carboxylating) (EC 2.4.2.19). Genes: UK23_26280 (A0A0F0GS77)
  nicotinate beta-D-ribonucleotide + CO2 + diphosphate = quinolinate + 5-phospho-alpha-D-ribose 1-diphosphate + 2 H(+) [RHEA:12733]

Sub-pathway: deamido-NAD(+) from nicotinate D-ribonucleotide
Step 1 of 1: nicotinate-nucleotide adenylyltransferase (EC 2.7.7.18). Genes: nadD (UK23_37370, A0A0F0GGF0)
  nicotinate beta-D-ribonucleotide + ATP + H(+) = deamido-NAD(+) + diphosphate [RHEA:22860]

Sub-pathway: NAD(+) from deamido-NAD(+) (L-Gln route)
Step 1 of 1: NAD(+) synthase (glutamine-hydrolyzing) (EC 6.3.5.1). Genes: nadE (UK23_21230, A0A0F0GUZ8)
  deamido-NAD(+) + L-glutamine + ATP + H2O = L-glutamate + AMP + diphosphate + NAD(+) + H(+) [RHEA:24384]

Not placed at a step:
Other members. Genes: UK23_26270 (A0A0F0GPM1)

Pathway: NAD(+) biosynthesis (cofactor biosynthesis) in Lentzea aerocolonigenes.
